# Pentose and glucuronate interconversions - Formicincola oecophyllae
KEGG pathway swf00040
Organism: Formicincola oecophyllae (Prokaryotes > Bacteria > Alphaproteobacteria > Formicincola)
The steps and any description are KEGG's general ones. This genome's genes are matched to them by orthology.
Class: Metabolism > Carbohydrate metabolism

Reactions
UDP-glucose <=> UDP-glucuronate. UDP-glucose + H2O + 2 NAD+ <=> UDP-glucuronate + 2 NADH + 2 H+ (R00286, EC 1.1.1.22). Catalysed by UDPglucose 6-dehydrogenase: E3E12_04525.
D-Glucose 1-phosphate => UDP-glucose. UTP + D-Glucose 1-phosphate <=> Diphosphate + UDP-glucose (R00289, EC 2.7.7.9). Catalysed by UTP--glucose-1-phosphate uridylyltransferase: galU (E3E12_00620).
D-Xylonolactone <=> D-Xylonate. D-Xylonolactone + H2O <=> D-Xylonate (R02427, EC 3.1.1.110). Catalysed by xylono-1,5-lactonase: E3E12_06380.
D-Ribulose 5-phosphate <=> D-Xylulose 5-phosphate (R01529, EC 5.1.3.1). Catalysed by ribulose-phosphate 3-epimerase: rpe (E3E12_03735).

Compounds on the reference map, across all species
Pyruvate; 2-Oxoglutarate; UDP-glucose; D-Glucose 1-phosphate; Glycerone phosphate; Glycerol; UDP-glucuronate; D-Xylose; D-Glucuronate; D-Ribulose 5-phosphate; 2-Dehydro-3-deoxy-D-gluconate; D-Arabinose; D-Xylulose 5-phosphate; L-Arabinose; Glycolaldehyde; D-Ribulose; D-Xylulose; L-Xylulose; D-Galacturonate; Xylitol; 2,5-Dioxopentanoate; Pectate; Ribitol; D-Lyxose; D-Xylonate; L-Ribulose; D-Mannonate; L-Arabitol; D-Tagaturonate; 3-Dehydro-L-gulonate; Pectin; CDP-ribitol; L-Gulonate; D-Altronate; D-Fructuronate; D-Ribitol 5-phosphate; L-Ribulose 5-phosphate; L-Lyxose; D-Arabitol; D-Xylonolactone; Digalacturonate; L-Glyceraldehyde; D-Xylono-1,4-lactone; beta-D-Glucuronoside; L-Xylulose 5-phosphate; 2-Dehydro-3-deoxy-D-xylonate; 5-Dehydro-4-deoxy-D-glucuronate; (4S)-4,6-Dihydroxy-2,5-dioxohexanoate; (4R,5S)-4,5,6-Trihydroxy-2,3-dioxohexanoate; D-Glucuronate 1-phosphate; L-Xylonate; L-Lyxonate; 4-(4-Deoxy-alpha-D-gluc-4-enuronosyl)-D-galacturonate; L-Xylulose 1-phosphate; 3-Dehydro-L-gulonate 6-phosphate; L-Galactonate; 2-Dehydro-3-deoxy-L-galactonate; 3,6-Anhydro-alpha-L-galactopyranose; 3,6-Anhydro-L-galactonate; D-Ribulose 1-phosphate; 4-Deoxy-L-threo-hex-4-enopyranuronate

Related pathways
Glycolysis / Gluconeogenesis; Citrate cycle (TCA cycle); Pentose phosphate pathway; Galactose metabolism; Amino sugar and nucleotide sugar metabolism; Glycerolipid metabolism; Inositol phosphate metabolism; Riboflavin metabolism
